Organism: Tannockella kyphosi BP52G, genome GCF_021054785.1 (Erysipelotrichia); 6 of 10 orthologous groups of one pathway present.

- ThrA, Homoserine dehydrogenase (COG0460; EC 1.1.1.3): LRR82_RS08915 (WP_249029078.1, 384 aa)
  (1) L-homoserine + NAD(+) = L-aspartate 4-semialdehyde + NADH + H(+). (2) L-homoserine + NADP(+) = L-aspartate 4-semialdehyde + NADPH + H(+)
- MetA, Homoserine O-succinyltransferase (COG1897; EC 2.3.1.46): LRR82_RS02510 (WP_249029927.1, 309 aa)
  L-homoserine + succinyl-CoA = O-succinyl-L-homoserine + CoA
- MET17, O-acetylhomoserine sulfhydrylase (COG2873; EC 2.5.1.49): LRR82_RS06795 (WP_249028682.1, 424 aa)
  O-acetyl-L-homoserine + methanethiol = L-methionine + acetate + H(+)
- MetH1, Methionine synthase I (cobalamin-dependent), methyltransferase domain (COG0646; EC 2.1.1.13): LRR82_RS04340 (WP_318031847.1, 785 aa), LRR82_RS04345 (WP_249030304.1, 584 aa)
  (6S)-5-methyl-5,6,7,8-tetrahydrofolate + L-homocysteine = (6S)-5,6,7,8-tetrahydrofolate + L-methionine
- MetH2, Methionine synthase I, cobalamin-binding domain (COG1410; EC 2.1.1.13): LRR82_RS04340 (WP_318031847.1, 785 aa)
  (6S)-5-methyl-5,6,7,8-tetrahydrofolate + L-homocysteine = (6S)-5,6,7,8-tetrahydrofolate + L-methionine
- MetK, S-adenosylmethionine synthetase (COG0192; EC 2.5.1.6): LRR82_RS01830 (WP_249029812.1, 380 aa)
  L-methionine + ATP + H2O = S-adenosyl-L-methionine + phosphate + diphosphate
Not found in this genome: MetC (COG0626), MET2 (COG2021), MetE (COG0620), MetK2 (COG1812)

Pathway or system: Methionine biosynthesis.
